# Selenocompound metabolism - Gimesia aquarii
KEGG pathway gaw00450
Organism: Gimesia aquarii (Prokaryotes > Bacteria > Planctomycetota > Gimesia)
Genes are placed on KEGG's reference pathway by orthology. The organism may not use every step.
Only part of this genome's gene assignments is listed here.
Class: Metabolism > Metabolism of other amino acids

Reactions
L-Selenocysteine => L-Alanine + Hydrogen selenide. L-Selenocysteine + Reduced acceptor <=> Hydrogen selenide + L-Alanine + Acceptor (R03599, EC 4.4.1.16). Catalysed by cysteine desulfurase / selenocysteine lyase: csd_2 (V144x_11890).
Selenate => Adenylyl selenate. ATP + Selenate <=> Diphosphate + Adenylyl selenate (R04929, EC 2.7.7.4). Catalysed by sulfate adenylyltransferase: sat (V144x_25370).
L-Selenocystathionine => Selenohomocysteine. L-Selenocystathionine + H2O <=> Selenohomocysteine + Ammonia + Pyruvate (R04941, EC 4.4.1.13). Catalysed by cysteine-S-conjugate beta-lyase: metB (V144x_01090).
Selenohomocysteine => L-Selenomethionine. Selenohomocysteine + 5-Methyltetrahydropteroyltri-L-glutamate <=> L-Selenomethionine + Tetrahydropteroyltri-L-glutamate (R09365, EC 2.1.1.13, 2.1.1.14). Catalysed by 5-methyltetrahydrofolate--homocysteine methyltransferase: metH (V144x_28350); 5-methyltetrahydropteroyltriglutamate--homocysteine methyltransferase: metE (V144x_49330).
L-Selenomethionine => Selenomethionyl-tRNA(Met). ATP + L-Selenomethionine + tRNA(Met) <=> AMP + Diphosphate + Selenomethionyl-tRNA(Met) (R04773, EC 6.1.1.10). Catalysed by methionyl-tRNA synthetase: metG (V144x_03510).
Selenite => Hydrogen selenide. Hydrogen selenide + 3 NADP+ + 3 H2O <=> Selenite + 3 NADPH + 5 H+ (R03596, EC 1.8.1.9). Catalysed by thioredoxin reductase (NADPH): trxB_1 (V144x_34740), trxB_3 (V144x_41160).
Methylselenic acid => Methaneselenol. 2 NADPH + 2 H+ + Methylselenic acid <=> 2 NADP+ + 2 H2O + Methaneselenol (R09372, EC 1.8.1.9). Catalysed by thioredoxin reductase (NADPH): trxB_1, trxB_3.
